Organism: Chlamydomonas reinhardtii
Source: MapMan bin assignment (PLAZA 5.0)

Genes assigned to this bin (8):
- CHLRE_17g717300v5 (uncharacterized protein)
- CHLRE_06g267250v5 (uncharacterized protein)
- CHLRE_09g395100v5 (uncharacterized protein)
- CHLRE_07g316600v5 (uncharacterized protein)
- CHLRE_09g416950v5 (uncharacterized protein)
- CHLRE_03g193350v5 (uncharacterized protein)
- CHLRE_09g395150v5 (uncharacterized protein)
- CHLRE_08g375000v5 (uncharacterized protein)

MapMan bin: Protein modification > phosphorylation > protein dual-specifity phosphatase families > MAP-kinase phosphatase
Identifier: 18.4.27.1
Parent bin: Protein modification > phosphorylation > protein dual-specifity phosphatase families
